Organism: Parasedimentitalea huanghaiensis. Proteins placed by automatic annotation (unreviewed entries).

Sub-pathway: (S)-malate from isocitrate
Step 2 of 2: malate synthase (EC 2.3.3.9). Genes: glcB (GO984_08265, A0A6L6WEX6)
  glyoxylate + acetyl-CoA + H2O = (S)-malate + CoA + H(+) [RHEA:18181]

Pathway: glyoxylate cycle (carbohydrate metabolism) in Parasedimentitalea huanghaiensis.
